Taurine and hypotaurine metabolism - Dickeya fangzhongdai DSM 101947
KEGG pathway dfn00430
Organism: Dickeya fangzhongdai DSM 101947 (Prokaryotes > Bacteria > Enterobacteria > Dickeya)
Genes are placed on KEGG's reference pathway by orthology. The organism may not use every step.
Class: Metabolism > Metabolism of other amino acids

Phosphate acetyltransferase-acetate kinase pathway, acetyl-CoA => acetate (module M00579, complete in this genome):
Step 1: Acetyl-CoA <=> Acetyl phosphate. Acetyl-CoA + Orthophosphate <=> CoA + Acetyl phosphate (R00230, EC 2.3.1.8). Catalysed by phosphate acetyltransferase: CVE23_14810.
Step 2: Acetyl phosphate <=> Acetate. ATP + Acetate <=> ADP + Acetyl phosphate (R00315, EC 2.7.2.1). Catalysed by acetate kinase: CVE23_14805.

Further reactions:
  Taurine => 5-L-Glutamyl-taurine. (5-L-Glutamyl)-peptide + Taurine <=> Peptide + 5-L-Glutamyl-taurine (R01687, EC 2.3.2.2). Catalysed by gamma-glutamyltranspeptidase / glutathione hydrolase: ggt (CVE23_14450).

Compounds on the reference map, across all species:
Pyruvate; Acetyl-CoA; L-Glutamate; 2-Oxoglutarate; Acetate; L-Alanine; Acetaldehyde; Sulfite; L-Cysteine; Acetyl phosphate; Taurine; L-Cysteate; Hypotaurine; Sulfoacetaldehyde; 3-Sulfino-L-alanine; Cysteamine; Taurocyamine; N-Phosphotaurocyamine; Taurocholate; 2-Hydroxyethanesulfonate; 5-L-Glutamyl-taurine; Aminoacetaldehyde; Sulfoacetate; Sulfoacetyl-CoA

Modules complete in this genome:
  Phosphate acetyltransferase-acetate kinase pathway, acetyl-CoA => acetate (M00579)

Related pathways:
  Cysteine and methionine metabolism; Cyanoamino acid metabolism; Glutathione metabolism; Pyruvate metabolism; Sulfur metabolism
